7,8-dihydroneopterin triphosphate biosynthesis in Chitinophaga oryziterrae

Class: Cofactor biosynthesis. Proteins placed by automatic annotation (unreviewed entries).

Sub-pathway: 7,8-dihydroneopterin triphosphate from GTP
Step 1 of 1: GTP cyclohydrolase I (EC 3.5.4.16). Genes: folE (GO495_01710, A0A6N8J240)
  GTP + H2O = 7,8-dihydroneopterin 3'-triphosphate + formate + H(+) [RHEA:17473]
